Thymidylate biosynthesis in Paenalcaligenes hominis microbial

Genome GCF_002005365.1 (Betaproteobacteria); 3 of 7 orthologous groups present.

- Dcd, dCTP deaminase (COG0717; EC 3.5.4.13): PAEH1_RS10765 (WP_077734508.1, 187 aa)
- Dut, dUTP pyrophosphatase (dUTPase) (COG0756; EC 3.6.1.23): PAEH1_RS03230 (WP_077733372.1, 149 aa)
- Tmk, Thymidylate kinase (COG0125; EC 2.7.4.9): PAEH1_RS01965 (WP_077733168.1, 207 aa)
Not found in this genome: NrdD (COG1328), Dut2 (COG4508), ThyA (COG0207), ThyX (COG1351)
